Glycerol degradation via glycerol kinase pathway in Deinococcus reticulitermitis

Class: Polyol metabolism. Proteins placed by automatic annotation (unreviewed entries).

Sub-pathway: sn-glycerol 3-phosphate from glycerol
Step 1 of 1: glycerol kinase (EC 2.7.1.30). Genes: glpK (SAMN04488058_105155, A0A1H6XBM3)
  glycerol + ATP = sn-glycerol 3-phosphate + ADP + H(+) [RHEA:21644]
